One subsystem of KBase model GCF_000152265.2, a genome-scale metabolic model of Ferroplasma acidarmanus Fer1: 3 reactions and 6 genes.
The model file names no subsystems; reactions are grouped by the subsystem or pathway that their identifiers have in BiGG, VMH, KEGG or MetaCyc, so a group may be only a fragment of its pathway.

1. NAD-dependent threonine 4-phosphate dehydrogenase, EC 1.1.1.262
   NAD + 4-(Phosphonooxy)-threonine <=> NADH + H+ + 2-Amino-3-oxo-4-phosphonooxybutyrate  (cytosol)
   Genes: pdxA [FACI_RS09200]

2. O-Phospho-4-hydroxy-L-threonine phospho-lyase (adding water), EC 4.2.3.1
   H2O + 4-(Phosphonooxy)-threonine => Phosphate + 4-Hydroxy-L-threonine  (cytosol)
   Genes: FACI_RS04075 and FACI_RS03685 and thrC [FACI_RS08995]

3. Pyridoxal 5-phosphate synthase
   L-Glutamine + Glyceraldehyde3-phosphate + D-Ribulose5-phosphate => 3 H2O + Phosphate + Pyridoxal phosphate + L-Glutamate + H+  (cytosol)
   Genes: pdxT [FACI_RS08670] or pdxS [FACI_RS08665]

Genes: pdxA, FACI_RS04075, FACI_RS03685, thrC, pdxT, pdxS

Subsystem: Vitamin B6 metabolism